Organism: Flavobacterium weaverense. Proteins placed by automatic annotation (unreviewed entries).

Member: 6-carboxytetrahydropterin synthase (EC 4.1.2.50). Genes: BC961_1230 (A0A3L9ZX00), BC961_0430 (A0A3L9ZYU6)
  7,8-dihydroneopterin 3'-triphosphate + H2O = 6-carboxy-5,6,7,8-tetrahydropterin + triphosphate + acetaldehyde + 2 H(+) [RHEA:27966]
Member: 7-carboxy-7-deazaguanine synthase (EC 4.3.99.3). Genes: queE (BC961_1406, A0A3L9ZX05)
  6-carboxy-5,6,7,8-tetrahydropterin + H(+) = 7-carboxy-7-carbaguanine + NH4(+) [RHEA:27974]

Pathway: 7-cyano-7-deazaguanine biosynthesis (purine metabolism) in Flavobacterium weaverense.
